Riboflavin/FAD biosynthesis in Parvicella tangerina AS29M-1

Genome GCF_907165195.1 (Bacteroidota); 7 of 12 orthologous groups present.

- ribA, GTP cyclohydrolase II (COG0807; EC 3.5.4.25): NYQ84_RS16395 (WP_310737146.1, 413 aa)
  GTP + 4 H2O = 2,5-diamino-6-hydroxy-4-(5-phosphoribosylamino)-pyrimidine + formate + 2 phosphate + 3 H(+)
- RibD1, Diaminohydroxyphosphoribosylaminopyrimidine deaminase (COG0117; EC 3.5.4.26): NYQ84_RS04955 (WP_258541213.1, 335 aa)
  2,5-diamino-6-hydroxy-4-(5-phosphoribosylamino)-pyrimidine + H2O + H(+) = 5-amino-6-(5-phospho-D-ribosylamino)uracil + NH4(+)
- RibD2, 5-amino-6-(5-phosphoribosylamino)uracil reductase (COG1985; EC 1.1.1.193): NYQ84_RS04955 (WP_258541213.1, 335 aa)
  5-amino-6-(5-phospho-D-ribitylamino)uracil + NADP(+) = 5-amino-6-(5-phospho-D-ribosylamino)uracil + NADPH + H(+)
- RibB, 3,4-dihydroxy-2-butanone 4-phosphate synthase (COG0108; EC 4.1.99.12): NYQ84_RS16395 (WP_310737146.1, 413 aa)
  D-ribulose 5-phosphate = (2S)-2-hydroxy-3-oxobutyl phosphate + formate + H(+)
- RibE, 6,7-dimethyl-8-ribityllumazine synthase (COG0054; EC 2.5.1.78): NYQ84_RS01240 (WP_258540493.1, 162 aa)
  (2S)-2-hydroxy-3-oxobutyl phosphate + 5-amino-6-(D-ribitylamino)uracil = 6,7-dimethyl-8-(1-D-ribityl)lumazine + phosphate + 2 H2O + H(+)
- RibC, Riboflavin synthase (COG0307; EC 2.5.1.9): NYQ84_RS15700 (WP_258543364.1, 195 aa)
  2 6,7-dimethyl-8-(1-D-ribityl)lumazine + H(+) = 5-amino-6-(D-ribitylamino)uracil + riboflavin
- RibF1, FAD synthase (COG0196; EC 2.7.7.2): NYQ84_RS00320 (WP_258540310.1, 307 aa)
  FMN + ATP + H(+) = FAD + diphosphate
Not found in this genome: gch3 (COG2429), ArfB (COG1402), RibCA (COG1731), RifK (COG1339), RibL (COG0615)
